# Protein homeostasis > ubiquitin-proteasome system > ubiquitin-fold protein conjugation > Cullin-based ubiquitylation complexes > CUL4-DDB1 E3 ubiquitin ligase complexes > scaffold component CUL4

Organism: Prasinoderma coloniale
Source: MapMan bin assignment (PLAZA 5.0)

Genes assigned to this bin (1):
- PRCOL_00005444

Identifier: 19.2.2.8.3.1
Parent bin: Protein homeostasis > ubiquitin-proteasome system > ubiquitin-fold protein conjugation > Cullin-based ubiquitylation complexes > CUL4-DDB1 E3 ubiquitin ligase complexes
